Fe-Mo cofactor biosynthesis in Anabaenopsis circularis NIES-21

Class: Cofactor biosynthesis. Proteins placed by automatic annotation (unreviewed entries).

Other members. Genes: NIES21_07290 (A0A1Z4GBP3), NIES21_10100 (A0A1Z4GCF3), NIES21_09940 (A0A1Z4GCH6), nifN (NIES21_10110, A0A1Z4GCY0)
